Organism: Amborella trichopoda
Source: MapMan bin assignment (PLAZA 5.0)

Genes assigned to this bin (2):
- ATR0626G319
- ATR0681G204

MapMan bin: RNA processing > mRNA sequestration > mRNA-binding regulatory factor (UBP1)
Identifier: 16.8.3
Parent bin: RNA processing > mRNA sequestration
